2838947.3 (emmamglass/ProbioticsAndWomensHealth): Lysine degradation
Organism: Enterobacter quasimori
5 reactions and 6 genes.
The model file names no subsystems; reactions are grouped by the subsystem or pathway that their identifiers have in BiGG, VMH, KEGG or MetaCyc, so a group may be only a fragment of its pathway.
Identifiers like ecle:ECNIH2_21005 are KEGG genes, often of other species, which seem to stand in for this genome's matching genes.

1. glutarate-semialdehyde:NAD+ oxidoreductase, EC 1.2.1.20
   5-Oxopentanoate + H2O + NAD <=> Glutarate + NADH + 2 H+  (cytosol)
   Genes: ecle:ECNIH2_21005 or ebg:FAI37_03730

2. L-Lysine 2,3-aminomutase, EC 5.4.3.2
   L-Lysine <=> L-beta-Lysine  (cytosol)
   Genes: tgr:Tgr7_1231

3. L-lysine 6-monooxygenase (NADPH), EC 1.14.13.59
   NADPH + O2 + L-Lysine => H2O + NADP + N6-Hydroxy-L-lysine  (cytosol)
   Genes: eau:DI57_04915

4. Acetyl-CoA:N6-hydroxy-L-lysine 6-acetyltransferase, EC 2.3.1.102
   N6-Hydroxy-L-lysine + Acetyl-CoA => N6-Acetyl-N6-hydroxylysine + CoA  (cytosol)
   Genes: enx:NI40_014275

5. Lysine Decarboxylase, EC 4.1.1.18
   L-Lysine + H+ => CO2 + Cadaverine  (cytosol)
   Genes: lni:CWR52_08040

Genes: ecle:ECNIH2_21005, ebg:FAI37_03730, enx:NI40_014275, tgr:Tgr7_1231, eau:DI57_04915, lni:CWR52_08040